# Lipid metabolism > fatty acid biosynthesis > citrate shuttle > MPC pyruvate carrier complex

Organism: Vanilla planifolia
Source: MapMan bin assignment (PLAZA 5.0)

Lipid metabolism > fatty acid biosynthesis > citrate shuttle > MPC pyruvate carrier complex > component MPC1 (1):
HPP92_015510

Lipid metabolism > fatty acid biosynthesis > citrate shuttle > MPC pyruvate carrier complex > component MPC2 (1):
HPP92_024565

Identifier: 5.1.1.5
Parent bin: Lipid metabolism > fatty acid biosynthesis > citrate shuttle
Child terms with annotated genes: Lipid metabolism > fatty acid biosynthesis > citrate shuttle > MPC pyruvate carrier complex > component MPC1 (1); Lipid metabolism > fatty acid biosynthesis > citrate shuttle > MPC pyruvate carrier complex > component MPC2 (1)
